Lelliottia_amnigena_S13_bc13_testmultiplegenomes (TheMEMOLab/SalmonMicrobialGenomeAtlas_SMGA): Lipopolysaccharide biosynthesis
Organism: Lelliottia amnigena
19 reactions and 21 genes.
The model file names no subsystems; reactions are grouped by the subsystem or pathway that their identifiers have in BiGG, VMH, KEGG or MetaCyc, so a group may be only a fragment of its pathway.

1. phosphoenolpyruvate D arabinose 5 phosphate C 1 carboxyvinyltransferase phosphate hydrolysing 2 carboxy 2 oxoethyl forming, EC 2.5.1.55, 4.1.2.16
   H2O + Phosphoenolpyruvate + D-Arabinose 5-phosphate → Phosphate + 3-Deoxy-D-manno-octulosonate 8-phosphate  (cytosol)
   Genes: Lelliottia_amnigena_S13_bc13__testmultiplegenomes.RAST.CDS.917

2. 3 Deoxy D manno octulosonate 8 phosphate 8 phosphohydrolase, EC 3.1.3.45
   H2O + 3-Deoxy-D-manno-octulosonate 8-phosphate → Phosphate + 3-Deoxy-D-manno-2-octulosonate  (cytosol)
   Genes: Lelliottia_amnigena_S13_bc13__testmultiplegenomes.RAST.CDS.4499 or Lelliottia_amnigena_S13_bc13__testmultiplegenomes.RAST.CDS.4500

3. CTP 3 deoxy D manno octulosonate cytidylyltransferase, EC 2.7.7.38
   CTP + 3-Deoxy-D-manno-2-octulosonate → H+ + Diphosphate + CMP-3-deoxy-D-manno-octulosonate  (cytosol)
   Genes: Lelliottia_amnigena_S13_bc13__testmultiplegenomes.RAST.CDS.2286

4. CMP 3 deoxy D manno oct 2 ulosonate lipid IVA 3 deoxy D manno oct 2 ulosonate transferase, EC 2.4.99.12
   CMP-3-deoxy-D-manno-octulosonate + 2,3,2'3'-Tetrakis(beta-hydroxymyristoyl)-D-glucosaminyl-1,6-beta-D-glucosamine 1,4'-bisphosphate ⇌ H+ + CMP + KDO-lipid IV(A)  (cytosol)
   Genes: Lelliottia_amnigena_S13_bc13__testmultiplegenomes.RAST.CDS.3724

5. CMP 3 deoxy D manno oct 2 ulosonate KDO lipid IVA 3 deoxy D manno oct 2 ulosonate transferase, EC 2.4.99.13
   CMP-3-deoxy-D-manno-octulosonate + KDO-lipid IV(A) ⇌ H+ + CMP + KDO(2)-lipid IV(A)  (cytosol)
   Genes: Lelliottia_amnigena_S13_bc13__testmultiplegenomes.RAST.CDS.3724

6. R05146, EC 2.3.1.-, 2.3.1.241
   KDO(2)-lipid IV(A) + Dodecanoyl-ACP (n-C12:0ACP) → ACP + KDO(2)-lipid IV(A) with laurate  (cytosol)
   Genes: Lelliottia_amnigena_S13_bc13__testmultiplegenomes.RAST.CDS.2131

7. R05075, EC 2.3.1.-
   Myristoyl-ACP (n-C14:0ACP) + KDO(2)-lipid IV(A) with laurate → ACP + KDO(2)-lipid (A)  (cytosol)
   Genes: Lelliottia_amnigena_S13_bc13__testmultiplegenomes.RAST.CDS.798 or Lelliottia_amnigena_S13_bc13__testmultiplegenomes.RAST.CDS.799

8. D glycero beta D manno heptose 7 phosphate aldose ketose isomerase, EC 5.3.1.28
   Sedoheptulose 7-phosphate ⇌ D-Glycero-D-manno-heptose 7-phosphate  (cytosol)
   Genes: Lelliottia_amnigena_S13_bc13__testmultiplegenomes.RAST.CDS.2979

9. ATP D glycero beta D manno heptose 7 phosphate 1 phosphotransferase, EC 2.7.1.167
   ATP + D-Glycero-D-manno-heptose 7-phosphate → H+ + ADP + D-Glycero-D-manno-heptose 1,7-bisphosphate  (cytosol)
   Genes: Lelliottia_amnigena_S13_bc13__testmultiplegenomes.RAST.CDS.4678 or Lelliottia_amnigena_S13_bc13__testmultiplegenomes.RAST.CDS.4678

10. D glycero beta D manno heptose 1 7 bisphosphate 7 phosphohydrolase, EC 3.1.3.82
   H2O + D-Glycero-D-manno-heptose 1,7-bisphosphate → Phosphate + D-Glycero-D-manno-heptose 1-phosphate  (cytosol)
   Genes: Lelliottia_amnigena_S13_bc13__testmultiplegenomes.RAST.CDS.3002

11. ATP D glycero beta D manno heptose 1 phosphate adenylyltransferase, EC 2.7.7.70
   ATP + D-Glycero-D-manno-heptose 1-phosphate → Diphosphate + ADP-D-glycero-D-manno-heptose  (cytosol)
   Genes: Lelliottia_amnigena_S13_bc13__testmultiplegenomes.RAST.CDS.4678 or Lelliottia_amnigena_S13_bc13__testmultiplegenomes.RAST.CDS.4678

12. ADP D glycero D manno heptose 6 epimerase, EC 5.1.3.20
   ADP-D-glycero-D-manno-heptose ⇌ ADP-L-glycero-D-manno-heptose  (cytosol)
   Genes: Lelliottia_amnigena_S13_bc13__testmultiplegenomes.RAST.CDS.3713

13. 3 Hydroxytetradecanoly acyl carrier protein UDP N acetyl glucosamine 3 O 3 hydroxytetradecanoyltransferase, EC 2.3.1.129
   H+ + UDP-N-acetyl-D-glucosamine + (R)-3-Hydroxytetradecanoyl-[acyl-carrier protein] → UDP-3-O-(3-hydroxytetradecanoyl)-N-acetylglucosamine + ACP  (cytosol)
   Genes: Lelliottia_amnigena_S13_bc13__testmultiplegenomes.RAST.CDS.3025 or Lelliottia_amnigena_S13_bc13__testmultiplegenomes.RAST.CDS.2080

14. UDP 3 O 3R 3 hydroxymyristoyl N acetylglucosamine amidohydrolase, EC 3.5.1.108
   H2O + UDP-3-O-(3-hydroxytetradecanoyl)-N-acetylglucosamine ⇌ Acetate + UDP-3-O-(3-hydroxytetradecanoyl)-D-glucosamine  (cytosol)
   Genes: Lelliottia_amnigena_S13_bc13__testmultiplegenomes.RAST.CDS.3115

15. 3R 3 hydroxymyristoyl acyl carrier protein UDP 3 O 3R 3 hydroxymyristoyl alpha D glucosamine N acetyltransferase, EC 2.3.1.191
   UDP-3-O-(3-hydroxytetradecanoyl)-D-glucosamine + (R)-3-Hydroxytetradecanoyl-[acyl-carrier protein] → UDP-2,3-bis(3-hydroxytetradecanoyl)glucosamine + ACP  (cytosol)
   Genes: Lelliottia_amnigena_S13_bc13__testmultiplegenomes.RAST.CDS.3027

16. UDP 2 3 bis3R 3 hydroxymyristoyl alpha D glucosamine 2 3 bis3R 3 hydroxymyristoyl beta D glucosaminyl 1 phosphate phosphohydrolase, EC 3.6.1.54
   H2O + UDP-2,3-bis(3-hydroxytetradecanoyl)glucosamine → 2 H+ + UMP + 2,3-Bis(3-hydroxytetradecanoyl)-beta-D-glucosaminyl 1-phosphate  (cytosol)
   Genes: Lelliottia_amnigena_S13_bc13__testmultiplegenomes.RAST.CDS.2765 or Lelliottia_amnigena_S13_bc13__testmultiplegenomes.RAST.CDS.2764

17. UDP 2 3 bis3 hydroxytetradecanoylglucosamine 2 3 bis 3 hydroxytetradecanoyl alpha D glucosaminyl 1 phosphate 2 3 bis3 hydroxytetradecanoyl glucosaminyltransferase, EC 2.4.1.182
   UDP-2,3-bis(3-hydroxytetradecanoyl)glucosamine + 2,3-Bis(3-hydroxytetradecanoyl)-beta-D-glucosaminyl 1-phosphate ⇌ UDP + Lipid A Disaccharide  (cytosol)
   Genes: Lelliottia_amnigena_S13_bc13__testmultiplegenomes.RAST.CDS.3023 or Lelliottia_amnigena_S13_bc13__testmultiplegenomes.RAST.CDS.3024

18. ATP 2 3 2 3 tetrakis3 hydroxytetradecanoyl D glucosaminyl beta D 1 6 glucosaminyl alpha phosphate 4 O phosphotransferase, EC 2.7.1.130
   ATP + Lipid A Disaccharide → H+ + ADP + 2,3,2'3'-Tetrakis(beta-hydroxymyristoyl)-D-glucosaminyl-1,6-beta-D-glucosamine 1,4'-bisphosphate  (cytosol)
   Genes: Lelliottia_amnigena_S13_bc13__testmultiplegenomes.RAST.CDS.2290

19. D glycero alpha D manno heptose 7 phosphate aldose ketose isomerase, EC 5.3.1.28
   Sedoheptulose 7-phosphate ⇌ (5R)-5-[(1R)-1-hydroxy-2-(phosphonatooxy)ethyl]-alpha-D-lyxopyranose  (cytosol)
   Genes: Lelliottia_amnigena_S13_bc13__testmultiplegenomes.RAST.CDS.2979